Polypeptide chain elongation in Umboniibacter marinipuniceus

Class: Protein biosynthesis. Proteins placed by automatic annotation (unreviewed entries).

Other members. Genes: efp (DFR27_0276, A0A3M0ACY1)
